A KEGG organism pathway
Organism: Exiguobacterium antarcticum (Prokaryotes > Bacteria > Bacilli > Exiguobacterium)
Derived from the reference map by orthology, which does not show that the pathway is active here.

## Reactions
  Glutathione => Glutathione disulfide. Hydrogen peroxide + 2 Glutathione <=> Glutathione disulfide + 2 H2O (R00274, EC 1.11.1.9). Catalysed by glutathione peroxidase: Eab7_2396, Eab7_1211.
  Cys-Gly => Glycine + L-Cysteine. Cys-Gly + H2O <=> L-Cysteine + Glycine (R00899, EC 3.4.11.1). Catalysed by leucyl aminopeptidase: pepA (Eab7_2151).
  R-S-Cysteinylglycine => S-Substituted L-cysteine + Glycine. R-S-Cysteinylglycine + H2O <=> S-Substituted L-cysteine + Glycine (R04951, EC 3.4.11.1). Catalysed by leucyl aminopeptidase: pepA.
  NADP+ => NADPH. Isocitrate + NADP+ <=> 2-Oxoglutarate + CO2 + NADPH + H+ (R00267, EC 1.1.1.42). Catalysed by isocitrate dehydrogenase: icd (Eab7_2054).
  NADP+ => NADPH. 6-Phospho-D-gluconate + NADP+ <=> D-Ribulose 5-phosphate + CO2 + NADPH + H+ (R01528, EC 1.1.1.44). Catalysed by 6-phosphogluconate dehydrogenase: Eab7_2808.
  Putrescine => Spermidine. S-Adenosylmethioninamine + Putrescine <=> 5'-Methylthioadenosine + Spermidine (R01920, EC 2.5.1.16). Catalysed by spermidine synthase: speE (Eab7_0236).
  Cadaverine => Aminopropylcadaverine. S-Adenosylmethioninamine + Cadaverine <=> 5'-Methylthioadenosine + Aminopropylcadaverine (R08359, EC 2.5.1.16). Catalysed by spermidine synthase: speE.

The pathway described above: Glutathione metabolism - Exiguobacterium antarcticum
KEGG pathway ean00480
Class: Metabolism > Metabolism of other amino acids
